# Vesicle trafficking > exocytic trafficking > Exocyst complex > component SEC3

Organism: Actinidia chinensis
Source: MapMan bin assignment (PLAZA 5.0)

Genes assigned to this bin (1):
- Actinidia38026

Identifier: 22.5.1.2
Parent bin: Vesicle trafficking > exocytic trafficking > Exocyst complex
